# Fatty acid degradation - Brevibacillus formosus
KEGG pathway bfm00071
Organism: Brevibacillus formosus (Prokaryotes > Bacteria > Bacilli > Brevibacillus)
Derived from the reference map by orthology, which does not show that the pathway is active here.
Class: Metabolism > Lipid metabolism

[beta-Oxidation (module M00087, partly present)]
1) Palmitoyl-CoA => trans-Hexadec-2-enoyl-CoA. Reaction R01279. No gene is listed for this step.
2) trans-Hexadec-2-enoyl-CoA <=> (S)-3-Hydroxyhexadecanoyl-CoA. (S)-3-Hydroxyhexadecanoyl-CoA <=> trans-Hexadec-2-enoyl-CoA + H2O (R04738, EC 4.2.1.17). Catalysed by enoyl-CoA hydratase: BP422_20775; enoyl-CoA hydratase: BP422_03515.
3) (S)-3-Hydroxyhexadecanoyl-CoA <=> 3-Oxopalmitoyl-CoA. (S)-3-Hydroxyhexadecanoyl-CoA + NAD+ <=> 3-Oxopalmitoyl-CoA + NADH + H+ (R04737, EC 1.1.1.35). Catalysed by 3-hydroxyacyl-CoA dehydrogenase: BP422_20310.
4) 3-Oxopalmitoyl-CoA <=> Tetradecanoyl-CoA + Acetyl-CoA. Tetradecanoyl-CoA + Acetyl-CoA <=> CoA + 3-Oxopalmitoyl-CoA (R03991, EC 2.3.1.16). Catalysed by acetyl-CoA acyltransferase: BP422_20305.
5) Tetradecanoyl-CoA => trans-Tetradec-2-enoyl-CoA. Reaction R03990. No gene is listed for this step.
6) trans-Tetradec-2-enoyl-CoA <=> (S)-3-Hydroxytetradecanoyl-CoA. (S)-3-Hydroxytetradecanoyl-CoA <=> trans-Tetradec-2-enoyl-CoA + H2O (R04740, EC 4.2.1.17). Catalysed by enoyl-CoA hydratase: BP422_20775; enoyl-CoA hydratase: BP422_03515.
7) (S)-3-Hydroxytetradecanoyl-CoA <=> 3-Oxotetradecanoyl-CoA. (S)-3-Hydroxytetradecanoyl-CoA + NAD+ <=> 3-Oxotetradecanoyl-CoA + NADH (R04739, EC 1.1.1.35). Catalysed by 3-hydroxyacyl-CoA dehydrogenase: BP422_20310.
8) 3-Oxotetradecanoyl-CoA <=> Lauroyl-CoA + Acetyl-CoA. Lauroyl-CoA + Acetyl-CoA <=> CoA + 3-Oxotetradecanoyl-CoA (R03858, EC 2.3.1.16). Catalysed by acetyl-CoA acyltransferase: BP422_20305.
9) Lauroyl-CoA => 2-trans-Dodecenoyl-CoA. Reaction R03857. No gene is listed for this step.
10) 2-trans-Dodecenoyl-CoA <=> (S)-3-Hydroxydodecanoyl-CoA. (S)-3-Hydroxydodecanoyl-CoA <=> 2-trans-Dodecenoyl-CoA + H2O (R04170, EC 4.2.1.17). Catalysed by enoyl-CoA hydratase: BP422_20775; enoyl-CoA hydratase: BP422_03515.
11) (S)-3-Hydroxydodecanoyl-CoA <=> 3-Oxododecanoyl-CoA. (S)-3-Hydroxydodecanoyl-CoA + NAD+ <=> 3-Oxododecanoyl-CoA + NADH + H+ (R04741, EC 1.1.1.35). Catalysed by 3-hydroxyacyl-CoA dehydrogenase: BP422_20310.
12) 3-Oxododecanoyl-CoA <=> Decanoyl-CoA + Acetyl-CoA. Decanoyl-CoA + Acetyl-CoA <=> CoA + 3-Oxododecanoyl-CoA (R04742, EC 2.3.1.16). Catalysed by acetyl-CoA acyltransferase: BP422_20305.
13) Decanoyl-CoA => trans-Dec-2-enoyl-CoA. Reaction R04754. No gene is listed for this step.
14) trans-Dec-2-enoyl-CoA <=> (S)-Hydroxydecanoyl-CoA. (S)-Hydroxydecanoyl-CoA <=> trans-Dec-2-enoyl-CoA + H2O (R04744, EC 4.2.1.17). Catalysed by enoyl-CoA hydratase: BP422_20775; enoyl-CoA hydratase: BP422_03515.
15) (S)-Hydroxydecanoyl-CoA <=> 3-Oxodecanoyl-CoA. (S)-Hydroxydecanoyl-CoA + NAD+ <=> 3-Oxodecanoyl-CoA + NADH + H+ (R04743, EC 1.1.1.35). Catalysed by 3-hydroxyacyl-CoA dehydrogenase: BP422_20310.
16) 3-Oxodecanoyl-CoA <=> Octanoyl-CoA + Acetyl-CoA. Octanoyl-CoA + Acetyl-CoA <=> CoA + 3-Oxodecanoyl-CoA (R03778, EC 2.3.1.16). Catalysed by acetyl-CoA acyltransferase: BP422_20305.
17) Octanoyl-CoA => trans-Oct-2-enoyl-CoA. Reaction R03777. No gene is listed for this step.
18) trans-Oct-2-enoyl-CoA <=> (S)-3-Hydroxyoctanoyl-CoA. (S)-3-Hydroxyoctanoyl-CoA <=> trans-Oct-2-enoyl-CoA + H2O (R04746, EC 4.2.1.17). Catalysed by enoyl-CoA hydratase: BP422_20775; enoyl-CoA hydratase: BP422_03515.
19) (S)-3-Hydroxyoctanoyl-CoA <=> 3-Oxooctanoyl-CoA. (S)-3-Hydroxyoctanoyl-CoA + NAD+ <=> 3-Oxooctanoyl-CoA + NADH + H+ (R04745, EC 1.1.1.35). Catalysed by 3-hydroxyacyl-CoA dehydrogenase: BP422_20310.
20) 3-Oxooctanoyl-CoA <=> Hexanoyl-CoA + Acetyl-CoA. Hexanoyl-CoA + Acetyl-CoA <=> CoA + 3-Oxooctanoyl-CoA (R04747, EC 2.3.1.16). Catalysed by acetyl-CoA acyltransferase: BP422_20305.
21) Hexanoyl-CoA => trans-Hex-2-enoyl-CoA. Hexanoyl-CoA + FAD <=> trans-Hex-2-enoyl-CoA + FADH2 (R04751, EC 1.3.8.1). Catalysed by butyryl-CoA dehydrogenase: BP422_23155.
22) trans-Hex-2-enoyl-CoA <=> (S)-Hydroxyhexanoyl-CoA. (S)-Hydroxyhexanoyl-CoA <=> trans-Hex-2-enoyl-CoA + H2O (R04749, EC 4.2.1.17). Catalysed by enoyl-CoA hydratase: BP422_20775.
23) (S)-Hydroxyhexanoyl-CoA <=> 3-Oxohexanoyl-CoA. (S)-Hydroxyhexanoyl-CoA + NAD+ <=> 3-Oxohexanoyl-CoA + NADH + H+ (R04748, EC 1.1.1.35). Catalysed by 3-hydroxyacyl-CoA dehydrogenase: BP422_20310.
24) 3-Oxohexanoyl-CoA <=> Butanoyl-CoA + Acetyl-CoA. Acetyl-CoA + Butanoyl-CoA <=> CoA + 3-Oxohexanoyl-CoA (R01177, EC 2.3.1.16, 2.3.1.9). Catalysed by acetyl-CoA C-acetyltransferase: BP422_03495, BP422_06220, BP422_20755, BP422_22960, BP422_23170; acetyl-CoA acyltransferase: BP422_20305.
25) Butanoyl-CoA => Crotonoyl-CoA. Butanoyl-CoA + FAD <=> FADH2 + Crotonoyl-CoA (R01175, EC 1.3.8.1). Catalysed by butyryl-CoA dehydrogenase: BP422_23155.
26) Crotonoyl-CoA <=> (S)-3-Hydroxybutanoyl-CoA. (S)-3-Hydroxybutanoyl-CoA <=> Crotonoyl-CoA + H2O (R03026, EC 4.2.1.17). Catalysed by enoyl-CoA hydratase: BP422_20775; enoyl-CoA hydratase: BP422_03515.
27) (S)-3-Hydroxybutanoyl-CoA <=> Acetoacetyl-CoA. (S)-3-Hydroxybutanoyl-CoA + NAD+ <=> Acetoacetyl-CoA + NADH + H+ (R01975, EC 1.1.1.35). Catalysed by 3-hydroxyacyl-CoA dehydrogenase: BP422_20310.
28) Acetoacetyl-CoA <=> Acetyl-CoA. 2 Acetyl-CoA <=> CoA + Acetoacetyl-CoA (R00238, EC 2.3.1.16, 2.3.1.9). Catalysed by acetyl-CoA C-acetyltransferase: BP422_03495, BP422_06220, BP422_20755, BP422_22960, BP422_23170; acetyl-CoA acyltransferase: BP422_20305.

[Further reactions]
Hexadecanoic acid <=> Palmitoyl-CoA. ATP + Hexadecanoic acid + CoA <=> AMP + Palmitoyl-CoA + Diphosphate (R01280, EC 6.2.1.3). Catalysed by long-chain-fatty-acid---CoA ligase: BP422_03505, BP422_10740.
Acyl-carrier protein + Long-chain fatty acid <=> Long-chain acyl-[acyl-carrier protein]. ATP + Long-chain fatty acid + Acyl-carrier protein <=> AMP + Diphosphate + Long-chain acyl-[acyl-carrier protein] (R01406, EC 6.2.1.20). Catalysed by acyl-[acyl-carrier-protein]-phospholipid O-acyltransferase / long-chain-fatty-acid--[acyl-carrier-protein] ligase: BP422_23920.
Primary alcohol <=> Aldehyde. Primary alcohol + NAD+ <=> Aldehyde + NADH + H+ (R00623, EC 1.1.1.1). Catalysed by S-(hydroxymethyl)glutathione dehydrogenase / alcohol dehydrogenase: BP422_29345; alcohol dehydrogenase, propanol-preferring: BP422_18955.

[Compounds on the reference map, across all species]
CoA; Acetyl-CoA; Aldehyde; Butanoyl-CoA; Palmitoyl-CoA; Fatty acid; Primary alcohol; Acyl-carrier protein; Hexadecanoic acid; Acetoacetyl-CoA; Reduced rubredoxin; Oxidized rubredoxin; Glutarate; Hexadecanal; Glutaryl-CoA; Long-chain fatty acid; 1-Hexadecanol; Crotonoyl-CoA; (S)-3-Hydroxybutanoyl-CoA; Alkane; Lauroyl-CoA; Octanoyl-CoA; Tetradecanoyl-CoA; L-Palmitoylcarnitine; 2-trans-Dodecenoyl-CoA; omega-Hydroxy fatty acid; (R)-3-Hydroxybutanoyl-CoA; alpha-Hydroxy fatty acid; (S)-3-Hydroxyhexadecanoyl-CoA; 3-Oxopalmitoyl-CoA; (S)-3-Hydroxytetradecanoyl-CoA; 3-Oxotetradecanoyl-CoA; (S)-3-Hydroxydodecanoyl-CoA; 3-Oxododecanoyl-CoA; (S)-Hydroxydecanoyl-CoA; 3-Oxodecanoyl-CoA; (S)-3-Hydroxyoctanoyl-CoA; 3-Oxooctanoyl-CoA; (S)-Hydroxyhexanoyl-CoA; 3-Oxohexanoyl-CoA; Hexanoyl-CoA; trans-Hex-2-enoyl-CoA; trans-Hexadec-2-enoyl-CoA; trans-Tetradec-2-enoyl-CoA; Decanoyl-CoA; trans-Dec-2-enoyl-CoA; trans-Oct-2-enoyl-CoA; trans,cis-Lauro-2,6-dienoyl-CoA; cis,cis-3,6-Dodecadienoyl-CoA; Long-chain acyl-[acyl-carrier protein]

[Modules complete in this genome]
beta-Oxidation, acyl-CoA synthesis (M00086)

[Related pathways]
Citrate cycle (TCA cycle); Fatty acid biosynthesis; Glycerolipid metabolism; Glyoxylate and dicarboxylate metabolism; Butanoate metabolism
